Cells and molecules involved in local acute inflammatory response
Organism: Sus scrofa. WikiPathways WP4493.
This pathway was inferred from Homo sapiens pathway WP4493.gpml (WP4493_r141084) with a 94.0% conversion rate.
Classified as: monocyte; lymphocyte; mast cell; inflammatory response pathway; neutrophil; macrophage

Cells and Molecules involved in local acute inflammatory response.
Pathway based on Biocarta pathway (M3952)
https://cgap.nci.nih.gov/Pathways/BioCarta/h_LairPathway

Tissue damage induces the release of inflammatory signaling molecules. Additionally, bacterial infection stimulates an immune response. Bacterial infection can activate macrophages and induce the release of pro-inflammatory cytokines such as TNF, IL-6 and IL-1. Both tissue damage and bacterial infection can induce complement activation, either via the alternative or classical pathway. Leukocytes can be attracted via pro-inflammatory cytokines and chemokines released by mast cells and activated macrophages. Leukocytes can also induce complement activation.  The combined response can result in a more permeable endothelium of blood vessels, induce swelling and activate immune cells.

Steps of the pathway:
- Tissue damage leads to [Complement activation]
- Tissue damage leads to Endothelial damage
- [Complement activation] leads to cell
- cell leads to Prostaglandins
- cell leads to Histamine
- Histamine leads to cell
- Endothelial damage leads to Plasmin
- Endothelial damage leads to Fibrin Fribinopeptides
- Endothelial damage leads to KNG1
- Plasmin leads to Fibrin Fribinopeptides
- Fibrin Fribinopeptides leads to cell
- Alternative or Classical pathway leads to C3:C5:C6:C7 complex
- cell leads to Chemokines
- cell leads to IL6
- Leukotrienes leads to cell
- TNF leads to cell
- cell leads to CXCL8
- CXCL8 leads to cell
- cell leads to Chemotaxis
- Chemotaxis leads to C3:C5:C6:C7 complex
- Chemotaxis leads to Chemokines
- cell leads to cell

Also drawn, without a connecting line: C3; C5; IL1A; VCAM1; ICAM1; SELP; ITGA4; ITGAL; SELPLG; ITGB1; ITGB2

Gene products (17): C3, C5, C6, C7, IL1A, KNG1, IL6, CXCL8, TNF, SELPLG, SELP, ICAM1, ITGAL, ITGB2, VCAM1, ITGB1, ITGA4

Linked pathways: Complement activation
Diagram labels: Bacteria; Activated macrophage; Mast cell; Monocyte; Lymphocyte; Neutrophil; BLOOD
References:
- Blüml S et al. (2014) Mechanisms of tissue damage in arthritis. Semin Immunopathol. PMID 25212687
- Noris M et al. (2013) Overview of complement activation and regulation. Semin Nephrol. PMID 24161035
- Sherwood ER et al. (2004) Mechanisms of the inflammatory response. Best Pract Res Clin Anaesthesiol. PMID 15212335